Organism: Lynx canadensis. Proteins placed by automatic annotation (unreviewed entries).

Member: purine-nucleoside phosphorylase (EC 2.4.2.1). Genes: PNP (A0A667G5Q9)
  inosine + phosphate = alpha-D-ribose 1-phosphate + hypoxanthine [RHEA:27646]
  guanosine + phosphate = alpha-D-ribose 1-phosphate + guanine [RHEA:13233]
  2'-deoxyguanosine + phosphate = 2-deoxy-alpha-D-ribose 1-phosphate + guanine [RHEA:27738]
  2'-deoxyinosine + phosphate = 2-deoxy-alpha-D-ribose 1-phosphate + hypoxanthine [RHEA:27750]

Pathway: purine nucleoside salvage (purine metabolism) in Lynx canadensis.
